GMP biosynthesis in Roseobacter ponti

Class: Purine metabolism. Proteins placed by automatic annotation (unreviewed entries).

Sub-pathway: GMP from XMP (L-Gln route)
Step 1 of 1: GMP synthase (glutamine-hydrolyzing) (EC 6.3.5.2). Genes: guaA (G3256_09235, A0A858SV00)
  XMP + L-glutamine + ATP + H2O = GMP + L-glutamate + AMP + diphosphate + 2 H(+) [RHEA:11680]
